3-deoxy-D-manno-octulosonate biosynthesis in Roseovarius spongiae

Class: Carbohydrate biosynthesis. Proteins placed by automatic annotation (unreviewed entries).

Sub-pathway: 3-deoxy-D-manno-octulosonate from D-ribulose 5-phosphate
Step 2 of 3: 3-deoxy-8-phosphooctulonate synthase (EC 2.5.1.55). Genes: kdsA (D6850_13040, A0A3A8B536)
  D-arabinose 5-phosphate + phosphoenolpyruvate + H2O = 3-deoxy-alpha-D-manno-2-octulosonate-8-phosphate + phosphate [RHEA:14053]
